MapMan bin: RNA processing > messenger ribonucleoparticle (mRNP) export > TREX/THO mRNP trafficking complex > mRNA export adaptor activities
Species: Sequoiadendron giganteum
Database: MapMan bin assignment (PLAZA 5.0)
Identifier: 16.10.1.2
Parent bin: RNA processing > messenger ribonucleoparticle (mRNP) export > TREX/THO mRNP trafficking complex
Child terms with annotated genes: RNA processing > messenger ribonucleoparticle (mRNP) export > TREX/THO mRNP trafficking complex > mRNA export adaptor activities > mRNA-binding adaptor (ALY/Tho4) (3); RNA processing > messenger ribonucleoparticle (mRNP) export > TREX/THO mRNP trafficking complex > mRNA export adaptor activities > UAP56-associated factor (UIEF) (1)

RNA processing > messenger ribonucleoparticle (mRNP) export > TREX/THO mRNP trafficking complex > mRNA export adaptor activities > mRNA-binding adaptor (ALY/Tho4) (3):
SEGI_22074, SEGI_38518, SEGI_11542

RNA processing > messenger ribonucleoparticle (mRNP) export > TREX/THO mRNP trafficking complex > mRNA export adaptor activities > UAP56-associated factor (UIEF) (1):
SEGI_32593
